Organism: Medicago truncatula
Source: MapMan bin assignment (PLAZA 5.0)

Phosphocholine phosphatase (10):
Medtr2g100340, Medtr8g040160, Medtr2g062320, Medtr5g044560, Medtr8g015940, Medtr8g015950, Medtr8g101690, Medtr8g015910, Medtr8g015960, Medtr2g100350

Kinase (5):
Medtr6g039820, Medtr1g097850, Medtr3g013430, Medtr8g041330, Medtr6g040230

MapMan bin: Lipid metabolism > glycerolipid biosynthesis > phosphatidylcholine > choline homeostasis
Identifier: 5.2.5.5
Parent bin: Lipid metabolism > glycerolipid biosynthesis > phosphatidylcholine
Child terms with annotated genes: Lipid metabolism > glycerolipid biosynthesis > phosphatidylcholine > choline homeostasis > phosphocholine phosphatase (10); Lipid metabolism > glycerolipid biosynthesis > phosphatidylcholine > choline homeostasis > choline kinase (5)
